One subsystem of EMBL GEMs Lentibacillus jeotgali Grbi, a genome-scale metabolic model of Lentibacillus jeotgali Grbi: 28 reactions and 1 gene.
The model file names no subsystems; reactions are grouped by the subsystem or pathway that their identifiers have in BiGG, VMH, KEGG or MetaCyc, so a group may be only a fragment of its pathway.

1. LalaDgluMdap (tripeptide) transport via diffusion (extracellular to periplasm)
   L-alanine-D-glutamate-meso-2,6-diaminoheptanedioate [extracellular space] <=> L-alanine-D-glutamate-meso-2,6-diaminoheptanedioate [periplasm]

2. N-Acetyl-D-glucosamine transport via diffusion (extracellular to periplasm)
   N-Acetyl-D-glucosamine [extracellular space] <=> N-Acetyl-D-glucosamine [periplasm]

3. Allantoin transport via diffusion (extracellular to periplasm)
   Allantoin [extracellular space] <=> Allantoin [periplasm]

4. GlcNAc-anhMurNAc transport via diffusion (extracellular to periplasm)
   N-Acetyl-D-glucosamine(anhydrous)N-Acetylmuramic acid [extracellular space] <=> N-Acetyl-D-glucosamine(anhydrous)N-Acetylmuramic acid [periplasm]

5. L-aspartate transport via diffusion (extracellular to periplasm)
   L-Aspartate [extracellular space] <=> L-Aspartate [periplasm]

6. Cadmium (Cd+2) transport via diffusion (extracellular to periplasm)
   Cadmium [extracellular space] <=> Cadmium [periplasm]

7. L-carnitine transport via diffusion (extracellular to periplasm)
   L-Carnitine [extracellular space] <=> L-Carnitine [periplasm]

8. Copper (Cu+1) transport via diffusion (extracellular to periplasm)
   Cu+ [extracellular space] <=> Cu+ [periplasm]

9. L-cysteine transport via diffusion (extracellular to periplasm)
   L-Cysteine [extracellular space] <=> L-Cysteine [periplasm]

10. Decanoate transport via diffusion (extracellular to periplasm)
   Decanoate (n-C10:0) [extracellular space] <=> Decanoate (n-C10:0) [periplasm]

11. Glycerophoglycerol transport via diffusion (extracellular to periplasm)
   Glycerophosphoglycerol [extracellular space] <=> Glycerophosphoglycerol [periplasm]

12. Gamma-butyrobetaine transport via diffusion (extracellular to periplasm)
   Gamma-butyrobetaine [extracellular space] <=> Gamma-butyrobetaine [periplasm]

13. Glucose transport via diffusion (extracellular to periplasm)
   D-Glucose [extracellular space] <=> D-Glucose [periplasm]

14. H2O transport via diffusion (extracellular to periplasm)
   H2O [extracellular space] <=> H2O [periplasm]
   Genes: WP_010530170.1 (can also be spontaneous)

15. Mercury (Hg+2) transport via diffusion (extracellular to periplasm)
   Hg2+ [extracellular space] <=> Hg2+ [periplasm]

16. L-histidine transport via diffusion (extracellular to periplasm)
   L-Histidine [extracellular space] <=> L-Histidine [periplasm]

17. Hexanoate transport via diffusion (extracellular to periplasm)
   Hexanoate (n-C6:0) [extracellular space] <=> Hexanoate (n-C6:0) [periplasm]

18. Inositol transport via diffusion (extracellular to periplasm)
   Myo-Inositol [extracellular space] <=> Myo-Inositol [periplasm]

19. L-lysine transport via diffusion (extracellular to periplasm)
   L-Lysine [extracellular space] <=> L-Lysine [periplasm]

20. Melibiose transport via diffusion (extracellular to periplasm)
   Melibiose [extracellular space] <=> Melibiose [periplasm]

21. Ammonia transport via diffusion (extracellular to periplasm)
   Ammonium [extracellular space] <=> Ammonium [periplasm]
   Genes: none (spontaneous)

22. Nitrite transport via diffusion (extracellular to periplasm)
   Nitrite [extracellular space] <=> Nitrite [periplasm]

23. Octanoate transport via diffusion (extracellular to periplasm)
   Octanoate (n-C8:0) [extracellular space] <=> Octanoate (n-C8:0) [periplasm]

24. Pantothenate transport via diffusion (extracellular to periplasm)
   (R)-Pantothenate [extracellular space] <=> (R)-Pantothenate [periplasm]

25. Propionate transport via diffusion
   Propionate (n-C3:0) [extracellular space] <=> Propionate (n-C3:0) [periplasm]

26. L-proline transport via diffusion (extracellular to periplasm)
   L-Proline [extracellular space] <=> L-Proline [periplasm]

27. Putrescine transport via diffusion (extracellular to periplasm)
   Putrescine [extracellular space] <=> Putrescine [periplasm]

28. Shikimate transport via diffusion (extracellular to periplasm)
   Shikimate [extracellular space] <=> Shikimate [periplasm]

Subsystem: Transport, Outer Membrane Porin